A KEGG organism pathway
Organism: Sciurus vulgaris (Eurasian red squirrel)
The steps and any description are KEGG's general ones. This genome's genes are matched to them by orthology.
Only part of this genome's gene assignments is listed here.

[Reactions]
- D-Glutamate => 5-Oxo-D-proline. D-Glutamate <=> 5-Oxo-D-proline + H2O (R01583, EC 4.2.1.48). Catalysed by D-glutamate cyclase: DGLUCY (306654926).
- L-Serine <=> D-Serine (R00589, EC 5.1.1.18). Catalysed by serine racemase: SRR (306656060).

This pathway is D-Amino acid metabolism - Sciurus vulgaris (Eurasian red squirrel).
KEGG pathway svul00470
Class: Metabolism > Metabolism of other amino acids
